One subsystem of AGORA2 Bifidobacterium thermacidophilum subsp thermacidophilum DSM 15837, a genome-scale metabolic model of Bifidobacterium thermacidophilum subsp thermacidophilum DSM 15837, version 2.01: 10 reactions and 7 genes.

reaction | equation | compartment | EC | gene rule | PMID
D-Fructose 1-Phosphate D-Glyceraldehyde-3-Phosphate-Lyase | D-Fructose 1-phosphate ⇌ Dihydroxyacetone phosphate + D-Glyceraldehyde | cytosol | 4.1.2.13 | g.239981.CDS.1678 | -
Rhamnulose-1-phosphate aldolase | L-Rhamnulose 1-phosphate ⇌ Dihydroxyacetone phosphate + (S)-lactaldehyde | cytosol | 4.1.2.19 | g.239981.CDS.307 | -
Triokinase | ATP + D-Glyceraldehyde → ADP + Glyceraldehyde 3-phosphate + H+ | cytosol | 2.7.1.28 | g.239981.CDS.1572 | -
Hexokinase (D-Mannose:ATP) | ATP + D-Mannose → ADP + H+ + D-Mannose 6-phosphate | cytosol | 2.7.1.1, 2.7.1.7 | - | -
Mannose-6-Phosphate Isomerase | D-Mannose 6-phosphate ⇌ D-Fructose 6-phosphate | cytosol | 5.3.1.8 | g.239981.CDS.643 | -
D-Fructose-6-phosphate D-erythrose-4-phosphate-lyase | D-Fructose 6-phosphate + phosphate → Acetyl phosphate + D-Erythrose 4-phosphate + H2O | cytosol | 4.1.2.22 | g.239981.CDS.307 | -
Mannose-1-Phosphate Guanylyltransferase (GDP) | GDP + H+ + D-Mannose 1-phosphate → GDP-alpha-D-mannose(2-) + phosphate | cytosol | 2.7.7.22 | g.239981.CDS.1844 or g.239981.CDS.1844 | -
Alpha-galactosidase (EC 3.2.1.22) | H2O + mannotriose (beta-1,4) ⇌ D-Galactose + Melibiose | cytosol | 3.2.1.22 | g.239981.CDS.1378 | -
xylose isomerase | D-glucose ⇌ D-Fructose | cytosol | 5.3.1.5 | g.239981.CDS.1466 | -
Hexokinase (D-Fructose:ATP) | ATP + D-Fructose → ADP + D-Fructose 6-phosphate + H+ | cytosol | 2.7.1.1, 2.7.1.4 | - | -

Subsystem: Fructose and mannose metabolism